RNA biosynthesis > DNA-dependent RNA polymerase (Pol) complexes > Pol III catalytic components > subunit 2
Glycine max, MapMan bin assignment (PLAZA 5.0)

Identifier: 15.1.3.2
Parent bin: RNA biosynthesis > DNA-dependent RNA polymerase (Pol) complexes > Pol III catalytic components

Genes assigned to this bin (2):
- LOC100790845 (DNA-directed RNA polymerase III subunit 2)
- LOC100818991 (DNA-directed RNA polymerase III subunit 2)
